Organism: Bacillus gobiensis. Proteins placed by automatic annotation (unreviewed entries).

Member: molybdopterin molybdotransferase (EC 2.10.1.1). Genes: AM592_04335 (A0A0M4FPD5)
  adenylyl-molybdopterin + molybdate = Mo-molybdopterin + AMP + H(+) [RHEA:35047]
Member: GTP 3',8-cyclase (EC 4.1.99.22). Genes: moaA (AM592_14875, A0A0M4G1Q4)
  GTP + AH2 + S-adenosyl-L-methionine = (8S)-3',8-cyclo-7,8-dihydroguanosine 5'-triphosphate + 5'-deoxyadenosine + L-methionine + A + H(+) [RHEA:49576]
Member: cyclic pyranopterin monophosphate synthase (EC 4.6.1.17). Genes: moaC (AM592_21695, A0A0M5JMM7)
  (8S)-3',8-cyclo-7,8-dihydroguanosine 5'-triphosphate = cyclic pyranopterin phosphate + diphosphate [RHEA:49580]
Other members. Genes: AM592_10670 (A0A0M3R9U1), AM592_04350 (A0A0M5JL77)

Pathway: molybdopterin biosynthesis (cofactor biosynthesis) in Bacillus gobiensis.
